# RNA processing > organelle machinery > RNA homeostasis > plastidial mRNA stabilisation > stability factor (PPR10)

Organism: Beta vulgaris subsp. vulgaris
Source: MapMan bin assignment (MapMan store resource 534)

Genes assigned to this bin (2):
- bv8_190510_hnhm
- bv8_198400_xdmy

Identifier: 16.6.3.3.7
Parent bin: RNA processing > organelle machinery > RNA homeostasis > plastidial mRNA stabilisation
